Gluconeogenesis in Rubellimicrobium rubrum

Class: Carbohydrate biosynthesis. Proteins placed by automatic annotation (unreviewed entries).

Member: glucose-6-phosphate isomerase (EC 5.3.1.9). Genes: pgi (FHG66_08070, A0A5C4MZG2)
  alpha-D-glucose 6-phosphate = beta-D-fructose 6-phosphate [RHEA:11816]
Member: triose-phosphate isomerase (EC 5.3.1.1). Genes: tpiA (FHG66_07215, A0A5C4N1N2)
  D-glyceraldehyde 3-phosphate = dihydroxyacetone phosphate [RHEA:18585]
Member: phosphoenolpyruvate carboxykinase (ATP) (EC 4.1.1.49). Genes: pckA (FHG66_11600, A0A5C4MTJ6)
  oxaloacetate + ATP = phosphoenolpyruvate + ADP + CO2 [RHEA:18617]
Member: pyruvate carboxylase (EC 6.4.1.1). Genes: FHG66_01430 (A0A5C4N7A1)
  hydrogencarbonate + pyruvate + ATP = oxaloacetate + ADP + phosphate + H(+) [RHEA:20844]
